Glycogen biosynthesis in Chitinophaga skermanii

Class: Glycan biosynthesis. Proteins placed by automatic annotation (unreviewed entries).

Member: starch synthase (EC 2.4.1.21). Genes: glgA (LX64_01065, A0A327QXG2)
  [(1->4)-alpha-D-glucosyl](n) + ADP-alpha-D-glucose = [(1->4)-alpha-D-glucosyl](n+1) + ADP + H(+) [RHEA:18189]
Other members. Genes: glgB (LX64_02496, A0A327QLB6)
